A KEGG organism pathway
Organism: Pseudomonas vanderleydeniana (Prokaryotes > Bacteria > other Gammaproteobacteria > Pseudomonas)
The steps and any description are KEGG's general ones. This genome's genes are matched to them by orthology.

Reactions
1D-myo-Inositol 3-phosphate => myo-Inositol. 1D-myo-Inositol 3-phosphate + H2O <=> myo-Inositol + Orthophosphate (R01187, EC 3.1.3.25). Catalysed by myo-inositol-1(or 4)-monophosphatase: HU752_006270.
Inositol 1-phosphate => myo-Inositol. Inositol 1-phosphate + H2O <=> myo-Inositol + Orthophosphate (R01185, EC 3.1.3.25). Catalysed by myo-inositol-1(or 4)-monophosphatase: HU752_006270.
3-Oxopropanoate => Acetyl-CoA. 3-Oxopropanoate + CoA + NAD+ <=> Acetyl-CoA + CO2 + NADH + H+ (R00705, EC 1.2.1.18, 1.2.1.27). Catalysed by malonate-semialdehyde dehydrogenase (acetylating) / methylmalonate-semialdehyde dehydrogenase: HU752_004325, HU752_004410, HU752_012900, HU752_022200.
3-Oxopropanoate => Acetyl-CoA. 3-Oxopropanoate + CoA + NADP+ <=> Acetyl-CoA + CO2 + NADPH + H+ (R00706, EC 1.2.1.18). Catalysed by malonate-semialdehyde dehydrogenase (acetylating) / methylmalonate-semialdehyde dehydrogenase: HU752_004325, HU752_004410, HU752_012900, HU752_022200.
Glycerone phosphate => D-Glyceraldehyde 3-phosphate. D-Glyceraldehyde 3-phosphate <=> Glycerone phosphate (R01015, EC 5.3.1.1). Catalysed by triosephosphate isomerase (TIM): tpiA (HU752_028695).
myo-Inositol 4-phosphate => myo-Inositol. myo-Inositol 4-phosphate + H2O <=> myo-Inositol + Orthophosphate (R01186, EC 3.1.3.25). Catalysed by myo-inositol-1(or 4)-monophosphatase: HU752_006270.

Name of this pathway: Inositol phosphate metabolism - Pseudomonas vanderleydeniana
KEGG pathway pvw00562
Class: Metabolism > Carbohydrate metabolism
